α-linolenate biosynthesis I (plants and red algae)

Organism: Elaeis guineensis
Source: OilpalmCyc enzyme list, placed on PMN pathways by enzyme name (computationally predicted pathway/genome database)

Reaction steps:
1. a [glycerolipid]-linoleate + 2 reduced ferredoxin [iron-sulfur] cluster + dioxygen + 2 H+ => a [glycerolipid]-α-linolenate + 2 oxidized ferredoxin [iron-sulfur] cluster + 2 H2O (EC 1.14.19.35; RXN-9667)
   enzyme: linolenoyl-lipid 15-desaturase, encoded by p5.00_sc00121_p0039, p5.00_sc00003_p0184, p5.00_sc00033_p0032
2. a [glycerolipid]-linoleate + 2 ferrocytochrome b5 + dioxygen + 2 H+ => a [glycerolipid]-α-linolenate + 2 ferricytochrome b5 + 2 H2O (EC 1.14.19.25; RXN-16046)
   enzyme: linolenoyl-lipid 15-desaturase, encoded by p5.00_sc00121_p0039, p5.00_sc00003_p0184, p5.00_sc00033_p0032

Genes (3): p5.00_sc00121_p0039, p5.00_sc00003_p0184, p5.00_sc00033_p0032

Identifier: PWY-5997
Pathway class: α-Linolenate Biosynthesis
Linked pathways: a [glycerolipid]-α-linolenate -> arachidonate biosynthesis I (6-desaturase, lower eukaryotes)
Evidence in the reference record: computational

Summary (from the reference record of this pathway):
General Background α-linolenate (often refferred to as simply linolenate) is a polyunsaturated fatty acid (18:3) that is an important constituent of plant membranes. It is also known as an ω-3 fatty acid, referring to the position of the first double bond from the methyl end of the fatty acid. Seed oils are the richest sources of α-linolenate, especially those of rapeseed (canola), soybeans, walnuts, flaxseed (Linseed), perilla, chia and hemp. It is also common in the lipids that are found in thylakoid membranes in the green leaves of broadleaf plants, and in cyanobacteria and alga [PMID 4621688, 414660]. α-linolenate is an essential fatty acid for animals, and is considered an essential dietary requirement for all mammals. About This Pathway In all plant tissues, the major glycerolipids are first synthesized using only palmityl (16:0) and oleoyl (18:1) acyl groups, the products of the plastidic saturated fatty acid synthesis (see palmitate biosynthesis II (bacteria and plants), stearate biosynthesis II (plants) and oleate biosynthesis I (plants)). Subsequent desaturation of the fatty acids to the highly unsaturated forms typical of the membranes of plant cells is carried while they are already attached to lipids. Most of the oleoyl-[acp] is released from the [acp]-moiety and exported from the plastid to the endoplasmic reticulum (ER), and is converted to oleoyl-CoA in the process by the plastidic acyl-CoA synthetase. The oleoyl-CoA is incorporated into lipids, forming a 1,2-diacyl-sn-glycerol-3-phosphate, a diacylglycerol, and a phosphatidylcholine. Further desaturation of the oleoyl groups to linoleoyl groups in the ER occurrs while incorporated into lipids. The first step, which produces a lipid linoleoyl group, is catalyzed by the fatty acyl Δ15 desaturase (endoplasmic reticulum), encoded by the FAD2 gene. The second step, which produces a lipid α-linolenoyl group, is catalyzed by the FAD3-encoded fatty acyl Δ15 desaturase (endoplasmic reticulum). A smaller portion of the oleoyl-[acp] molecules can be incorporated into a 1,2-diacyl-sn-glycerol-3-phosphate and a diacylglycerol within the chloroplast. In this case, the desaturation to a lipid linoleoyl group occurs by a plastidic desaturase, which is encoded by the FAD6 gene, and further desaturation into a lipid α-linolenoyl group is catalyzed by two plastidic desaturases, encoded by the FAD7 and FAD8 genes [PMID 12232435, 11814526].
